EMBL GEMs Phenylobacterium zucineum HLK1: Reactions with no subsystem
Organism: Phenylobacterium zucineum HLK1
21 reactions and 16 genes.

reaction | equation | compartment | EC | gene rule | PMID
ASR2: Arsenate reductase (thioredoxin) | Arsenate + Reduced thioredoxin → Arsenite + H2O + Oxidized thioredoxin | cytosol | 1.20.4.4 | WP_012522748.1 | -
ECOAH5_2: 3 hydroxyacyl CoA dehydratase  3 hydroxydodecanoyl CoA | (S)-3-Hydroxydodecanoyl-CoA ⇌ H2O + Trans Dodec 2 enoyl CoA | cytosol | - | WP_012521690.1 or WP_012523569.1 | -
FLDO: NAD(P)H-flavin oxidoreductase | Reduced FMN + Nicotinamide adenine dinucleotide phosphate → FMN + H+ + Nicotinamide adenine dinucleotide phosphate - reduced | cytosol | 1.5.1.39 | WP_012523844.1 | -
FRNDPR2r_1: Ferredoxin : nadp reductase | H+ + Nicotinamide adenine dinucleotide - reduced + 2 Nicotinamide adenine dinucleotide phosphate + Ferredoxin (reduced form 4:2) → Nicotinamide adenine dinucleotide + 2 Nicotinamide adenine dinucleotide phosphate - reduced + Ferredoxin (oxidized form 4:2) | cytosol | - | WP_012520378.1 | -
GRXR: Glutaredoxin reductase | Glutaredoxin (oxidized) + 2 Reduced glutathione → Glutaredoxin (reduced) + Oxidized glutathione | cytosol | 1.8.4.2 | WP_012521331.1 or WP_012521559.1 | -
SCYSSL_1: SCYSSL | 2 Reduced glutathione + S-Sulfo-L-cysteine ⇌ L-Cysteine + Oxidized glutathione + H+ + Sulfite | cytosol | - | - | -
Growth: Biomass reaction | 0.000215957 10-Formyltetrahydrofolate + 0.497466 L-Alanine + 0.000215957 S-Adenosyl-L-methionine + 0.286451 L-Arginine + 0.233442 L-Asparagine + 0.233442 L-Aspartate + 52.4155 ATP + 0.00504062 Calcium + 0.00504062 Chloride + 0.000557809 Coenzyme A + 9.68419e-05 Co2+ + 0.129292 CTP + 0.000686609 Cu2+ + 0.0886878 L-Cysteine + 0.0253397 DATP + 0.0261638 DCTP + 0.0261638 DGTP + 0.0253397 DTTP + 0.000215957 Flavin adenine dinucleotide oxidized + 0.00650293 Fe2+ + 0.00756142 Fe3+ + 0.254849 L-Glutamine + 0.254849 L-Glutamate + 0.59329 Glycine + 0.208303 GTP + 47.0666 H2O + 0.0917461 L-Histidine + 0.281354 L-Isoleucine + 0.189029 Potassium + 0.436303 L-Leucine + 0.332324 L-Lysine + 0.148832 L-Methionine + 0.00840103 Magnesium + 0.000215957 5,10-Methylenetetrahydrofolate + 0.000669178 Mn2+ + 9.68419e-05 Menaquinol 8 + 0.00177318 Nicotinamide adenine dinucleotide + 0.000432883 Nicotinamide adenine dinucleotide phosphate + 0.179414 L-Phenylalanine + 0.214074 L-Proline + 0.000215957 Pyridoxal 5'-phosphate + 0.000215957 Riboflavin + 0.208977 L-Serine + 0.004201 Sulfate + 0.000215957 5,6,7,8-Tetrahydrofolate + 0.000215957 Thiamine diphosphate + 0.245675 L-Threonine + 0.0550478 L-Tryptophan + 0.133541 L-Tyrosine + 0.0968419 Undecaprenyl-diphospho-N-acetylmuramoyl-(N-acetylglucosamine)-L-ala-D-glu-meso-2,6-diaminopimeloyl-D-ala-D-ala + 0.139553 UTP + 0.409798 L-Valine + 0.000330231 Zinc → 52.2462 ADP + 52.2462 H+ + 52.242 Phosphate + 0.749462 Diphosphate | cytosol | - | - | -
GTHPe_1: Glutathione peroxidase | Oxidized glutathione + 2 H2O ⇌ 2 Reduced glutathione + Hydrogen peroxide | extracellular space | - | WP_012522293.1 | -
HACD1_2: 3 hydroxyacyl CoA dehydrogenase  acetoacetyl CoA | Acetoacetyl-CoA + H+ + Nicotinamide adenine dinucleotide - reduced ⇌ Nicotinamide adenine dinucleotide + S 3 Hydroxybutyryl CoA | cytosol | - | WP_012523699.1 | -
ECOAH1_2: 3 hydroxyacyl CoA dehydratase  3 hydroxybutanoyl CoA | S 3 Hydroxybutyryl CoA ⇌ Crotonoyl-CoA + H2O | cytosol | - | WP_012521690.1 or WP_012523569.1 | -
HOPNTAL3 | 4-Hydroxy-2-oxopentanoate → Acetaldehyde + Pyruvate | cytosol | 4.1.3.39 | - | -
KARA1i: Acetohydroxy acid isomeroreductase | (S)-2-Acetolactate + H+ + Nicotinamide adenine dinucleotide phosphate - reduced → (R)-2,3-Dihydroxy-3-methylbutanoate + Nicotinamide adenine dinucleotide phosphate | cytosol | 1.1.1.86 | WP_012521339.1 | -
KAT2: 3-ketoacyl-CoA thiolase | 3-Oxohexanoyl-CoA + Coenzyme A → Acetyl-CoA + Butanoyl-CoA | cytosol | 2.3.1.9 | WP_012521355.1 or WP_012523051.1 | -
HMGCOASi: Hydroxymethylglutaryl CoA synthase (ir) | Acetoacetyl-CoA + Acetyl-CoA + H2O → Coenzyme A + H+ + Hydroxymethylglutaryl CoA | cytosol | 2.3.3.10 | WP_012523073.1 | -
KAT3: 3-ketoacyl-CoA thiolase | 3-Oxooctanoyl-CoA + Coenzyme A → Acetyl-CoA + Hexanoyl-CoA (n-C6:0CoA) | cytosol | 2.3.1.9 | WP_012523051.1 | -
KAT4: 3-ketoacyl-CoA thiolase | 3-Oxodecanoyl-CoA + Coenzyme A → Acetyl-CoA + Octanoyl-CoA (n-C8:0CoA) | cytosol | 2.3.1.9 | WP_012523051.1 | -
KAT5: 3-ketoacyl-CoA thiolase | 3-Oxododecanoyl-CoA + Coenzyme A → Acetyl-CoA + Decanoyl-CoA (n-C10:0CoA) | cytosol | 2.3.1.9 | WP_012523051.1 | -
KAT6: 3-ketoacyl-CoA thiolase | 3-Oxotetradecanoyl-CoA + Coenzyme A → Acetyl-CoA + Dodecanoyl-CoA (n-C12:0CoA) | cytosol | 2.3.1.9 | WP_012523051.1 | -
KAT7: 3-ketoacyl-CoA thiolase | 3-Oxohexadecanoyl-CoA + Coenzyme A → Acetyl-CoA + Tetradecanoyl-CoA (n-C14:0CoA) | cytosol | 2.3.1.9 | WP_012523051.1 | -
NOX: NADH oxidase | H+ + Nicotinamide adenine dinucleotide - reduced + O2 → Hydrogen peroxide + Nicotinamide adenine dinucleotide | cytosol | 1.6.3.3 | WP_012521172.1 and WP_012522924.1 | -
PGK_1: Phosphoglycerate kinase | 3-Phospho-D-glyceroyl phosphate + ADP ⇌ 3-Phospho-D-glycerate + ATP | cytosol | - | WP_012523739.1 | -